Protein biosynthesis > mRNA quality control > Exon Junction complex (EJC) > peripheral components > component PYM
Punica granatum, MapMan bin assignment (PLAZA 5.0)

Identifier: 17.3.1.2.3
Parent bin: Protein biosynthesis > mRNA quality control > Exon Junction complex (EJC) > peripheral components

Genes assigned to this bin (1):
- PGR042G0653
